1,4-dihydroxy-2-naphthoate biosynthesis in Halopenitus persicus

Class: Quinol/quinone metabolism. Proteins placed by automatic annotation (unreviewed entries).

Sub-pathway: 1,4-dihydroxy-2-naphthoate from chorismate
Step 2 of 7: 2-succinyl-5-enolpyruvyl-6-hydroxy-3-cyclohexene-1-carboxylic-acid synthase (EC 2.2.1.9). Genes: menD (SAMN05216564_10551, A0A1H3JKJ9)
  isochorismate + 2-oxoglutarate + H(+) = 5-enolpyruvoyl-6-hydroxy-2-succinyl-cyclohex-3-ene-1-carboxylate + CO2 [RHEA:25593]
Step 4 of 7: o-succinylbenzoate synthase (EC 4.2.1.113). Genes: menC (SAMN05216564_10573, A0A1H3JMF1)
  (1R,6R)-6-hydroxy-2-succinyl-cyclohexa-2,4-diene-1-carboxylate = 2-succinylbenzoate + H2O [RHEA:10196]
Step 6 of 7: 1,4-dihydroxy-2-naphthoyl-CoA synthase (EC 4.1.3.36). Genes: menB (SAMN05216564_10578, A0A1H3JN04)
  2-succinylbenzoyl-CoA + H(+) = 1,4-dihydroxy-2-naphthoyl-CoA + H2O [RHEA:26562]
